# Protein translocation > chloroplast > inner envelope TIC translocation system > AAA-ATPase motor complex

Organism: Prasinoderma coloniale
Source: MapMan bin assignment (PLAZA 5.0)

Protein translocation > chloroplast > inner envelope TIC translocation system > AAA-ATPase motor complex > FtsH12-FtsHi subcomplex (1):
PRCOL_00002901

Identifier: 23.1.3.4
Parent bin: Protein translocation > chloroplast > inner envelope TIC translocation system
Child terms with annotated genes: Protein translocation > chloroplast > inner envelope TIC translocation system > AAA-ATPase motor complex > FtsH12-FtsHi subcomplex (1)
